A KEGG organism pathway
Organism: Methanopyrus kandleri (Prokaryotes > Archaea > Methanobacteriota > Methanopyrus)
Genes are placed on KEGG's reference pathway by orthology. The organism may not use every step.

[Reactions]
  D-Glucose 1-phosphate => dTDP-glucose. dTTP + D-Glucose 1-phosphate <=> Diphosphate + dTDP-glucose (R02328, EC 2.7.7.24). Catalysed by UDP-N-acetylglucosamine diphosphorylase / glucose-1-phosphate thymidylyltransferase / UDP-N-acetylgalactosamine diphosphorylase / glucosamine-1-phosphate N-acetyltransferase / galactosamine-1-phosphate N-acetyltransferase: MK0892.
  D-Mannose 1-phosphate <=> GDP-mannose. GTP + D-Mannose 1-phosphate <=> Diphosphate + GDP-mannose (R00885, EC 2.7.7.13). Catalysed by mannose-1-phosphate guanylyltransferase: MK0917.
  N-Acetyl-alpha-D-glucosamine 1-phosphate => UDP-N-acetyl-alpha-D-glucosamine. UTP + N-Acetyl-alpha-D-glucosamine 1-phosphate <=> Diphosphate + UDP-N-acetyl-alpha-D-glucosamine (R00416, EC 2.7.7.23). Catalysed by UDP-N-acetylglucosamine diphosphorylase / glucose-1-phosphate thymidylyltransferase / UDP-N-acetylgalactosamine diphosphorylase / glucosamine-1-phosphate N-acetyltransferase / galactosamine-1-phosphate N-acetyltransferase: MK0892.

The pathway described above: O-Antigen nucleotide sugar biosynthesis - Methanopyrus kandleri
KEGG pathway mka00541
Class: Metabolism > Glycan biosynthesis and metabolism
